A KEGG organism pathway
Organism: Tatumella sp. TA1 (Prokaryotes > Bacteria > Enterobacteria > Tatumella)
Genes are placed on KEGG's reference pathway by orthology. The organism may not use every step.
Only part of this genome's gene assignments is listed here.

[Reaction sequence 1]
(1) D-Glucose 1-phosphate => dTDP-glucose. dTTP + D-Glucose 1-phosphate <=> Diphosphate + dTDP-glucose (R02328, EC 2.7.7.24). Catalysed by glucose-1-phosphate thymidylyltransferase: rfbA (EFZ10_12185), rfbA (EFZ10_12265).
(2) dTDP-glucose => dTDP-4-oxo-6-deoxy-D-glucose. dTDP-glucose <=> dTDP-4-oxo-6-deoxy-D-glucose + H2O (R06513, EC 4.2.1.46). Catalysed by dTDP-glucose 4,6-dehydratase: rfbB (EFZ10_12190).
(3) dTDP-4-oxo-6-deoxy-D-glucose <=> dTDP-4-dehydro-beta-L-rhamnose (R06514, EC 5.1.3.13). Catalysed by dTDP-4-dehydrorhamnose 3,5-epimerase: rfbC (EFZ10_12260).
(4) dTDP-4-dehydro-beta-L-rhamnose => dTDP-L-rhamnose. dTDP-L-rhamnose + NADP+ <=> dTDP-4-dehydro-beta-L-rhamnose + NADPH + H+ (R02777, EC 1.1.1.133). Catalysed by dTDP-4-dehydrorhamnose reductase: rfbD (EFZ10_12225).

[Reaction sequence 2 (genes listed for only part of it)]
(1) D-Ribulose 5-phosphate <=> D-Arabinose 5-phosphate. D-Arabinose 5-phosphate <=> D-Ribulose 5-phosphate (R01530, EC 5.3.1.13). Catalysed by arabinose-5-phosphate isomerase: kdsD (EFZ10_01330).
(2) D-Arabinose 5-phosphate => 3-Deoxy-D-manno-octulosonate 8-phosphate. Reaction R03254.
(3) 3-Deoxy-D-manno-octulosonate 8-phosphate => 3-Deoxy-D-manno-octulosonate. 3-Deoxy-D-manno-octulosonate 8-phosphate + H2O <=> 3-Deoxy-D-manno-octulosonate + Orthophosphate (R03350, EC 3.1.3.45). Catalysed by 3-deoxy-D-manno-octulosonate 8-phosphate phosphatase (KDO 8-P phosphatase): kdsC (EFZ10_01325).
(4) 3-Deoxy-D-manno-octulosonate => CMP-3-deoxy-D-manno-octulosonate. CTP + 3-Deoxy-D-manno-octulosonate <=> Diphosphate + CMP-3-deoxy-D-manno-octulosonate (R03351, EC 2.7.7.38). Catalysed by 3-deoxy-manno-octulosonate cytidylyltransferase (CMP-KDO synthetase): EFZ10_05135.

[Reaction sequence 3 (genes listed for only part of it)]
(1) UDP-glucose => UDP-glucuronate. Reaction R00286.
(2) UDP-glucuronate => UDP-L-Ara4O. UDP-glucuronate + NAD+ <=> UDP-L-Ara4O + CO2 + NADH + H+ (R07658, EC 1.1.1.305). Catalysed by UDP-4-amino-4-deoxy-L-arabinose formyltransferase / UDP-glucuronic acid dehydrogenase (UDP-4-keto-hexauronic acid decarboxylating): arnA (EFZ10_01550).
(3) UDP-L-Ara4O => UDP-L-Ara4N. UDP-L-Ara4O + L-Glutamate <=> UDP-L-Ara4N + 2-Oxoglutarate (R07659, EC 2.6.1.87). Catalysed by UDP-4-amino-4-deoxy-L-arabinose-oxoglutarate aminotransferase: EFZ10_01560.
(4) UDP-L-Ara4N => UDP-L-Ara4FN. 10-Formyltetrahydrofolate + UDP-L-Ara4N <=> Tetrahydrofolate + UDP-L-Ara4FN (R07660, EC 2.1.2.13). Catalysed by UDP-4-amino-4-deoxy-L-arabinose formyltransferase / UDP-glucuronic acid dehydrogenase (UDP-4-keto-hexauronic acid decarboxylating): arnA.
(5) UDP-L-Ara4FN => Undecaprenyl phosphate alpha-L-Ara4FN. Reaction R07661.
(6) Undecaprenyl phosphate alpha-L-Ara4FN => Undecaprenyl phosphate alpha-L-Ara4N. Reaction R07662.

[Further reactions]
D-glycero-beta-D-manno-Heptose 7-phosphate => D-glycero-beta-D-manno-Heptose 1,7-bisphosphate. ATP + D-glycero-beta-D-manno-Heptose 7-phosphate <=> ADP + D-glycero-beta-D-manno-Heptose 1,7-bisphosphate (R05646, EC 2.7.1.167). Catalysed by D-beta-D-heptose 7-phosphate kinase / D-beta-D-heptose 1-phosphate adenosyltransferase: hldE (EFZ10_13320).
D-glycero-beta-D-manno-Heptose 1-phosphate => ADP-D-glycero-beta-D-manno-heptose. ATP + D-glycero-beta-D-manno-Heptose 1-phosphate <=> Diphosphate + ADP-D-glycero-beta-D-manno-heptose (R05644, EC 2.7.7.70). Catalysed by D-beta-D-heptose 7-phosphate kinase / D-beta-D-heptose 1-phosphate adenosyltransferase: hldE.
dTDP-4-oxo-6-deoxy-D-glucose => dTDP-4-amino-4,6-dideoxy-D-galactose. dTDP-4-amino-4,6-dideoxy-D-galactose + 2-Oxoglutarate <=> dTDP-4-oxo-6-deoxy-D-glucose + L-Glutamate (R04438, EC 2.6.1.59). Catalysed by dTDP-4-amino-4,6-dideoxygalactose transaminase: EFZ10_14705.
D-Glucose 1-phosphate <=> UDP-glucose. UTP + D-Glucose 1-phosphate <=> Diphosphate + UDP-glucose (R00289, EC 2.7.7.9). Catalysed by UTP--glucose-1-phosphate uridylyltransferase: galU (EFZ10_06920), galF (EFZ10_09110).
N-Acetyl-alpha-D-glucosamine 1-phosphate => UDP-N-acetyl-alpha-D-glucosamine. UTP + N-Acetyl-alpha-D-glucosamine 1-phosphate <=> Diphosphate + UDP-N-acetyl-alpha-D-glucosamine (R00416, EC 2.7.7.23). Catalysed by bifunctional UDP-N-acetylglucosamine pyrophosphorylase / glucosamine-1-phosphate N-acetyltransferase: glmU (EFZ10_15845).

The pathway described above: O-Antigen nucleotide sugar biosynthesis - Tatumella sp. TA1
KEGG pathway tatu00541
Class: Metabolism > Glycan biosynthesis and metabolism

[Modules complete in this genome]
CMP-KDO biosynthesis, ribulose-5P => CMP-KDO (M00063)
ADP-LDmanHep biosynthesis, sedoheptulose-7P => ADP-LDmanHep (M00064)
Und-P-alpha-L-Ara4N biosynthesis, UDP-Glc => UDP-L-Ara4FN => Und-P-alpha-L-Ara4N (M00761)
dTDP-L-Rha biosynthesis, Glc-1P => dTDP-L-Rha (M00793)
dTDP-D-Fuc4NAc biosynthesis, Glc-1P => dTDP-D-Fuc4NAc (M01025)
